# Oxidative phosphorylation - Arvicanthis niloticus (African grass rat)
KEGG pathway anu00190
Organism: Arvicanthis niloticus (African grass rat) (Eukaryotes > Animals > Mammals > Rodents)
The steps and any description are KEGG's general ones. This genome's genes are matched to them by orthology.
Class: Metabolism > Energy metabolism

[Reactions]
- Succinate + Quinone => Fumarate + Hydroquinone. Quinone + Succinate <=> Hydroquinone + Fumarate (R02164, EC 1.3.5.1). Catalysed by succinate dehydrogenase (ubiquinone) flavoprotein subunit: Sdha (117723771); succinate dehydrogenase (ubiquinone) iron-sulfur subunit: Sdhb (117709445); succinate dehydrogenase (ubiquinone) cytochrome b560 subunit: Sdhc (117721910); succinate dehydrogenase (ubiquinone) membrane anchor subunit: Sdhd (117699282).
- Ubiquinone + NADH + H+ => Ubiquinol + NAD+. Ubiquinone + NADH + H+ + 4 H+ <=> Ubiquinol + NAD+ + 4 H+ (R11945, EC 7.1.1.2). Catalysed by NADH dehydrogenase (ubiquinone) Fe-S protein 1: Ndufs1 (117705025); NADH dehydrogenase (ubiquinone) Fe-S protein 2: Ndufs2 (117721511); NADH dehydrogenase (ubiquinone) Fe-S protein 3: Ndufs3 (117702838); NADH dehydrogenase (ubiquinone) Fe-S protein 7: Ndufs7 (117696448), Ndufs7 (143435855); NADH dehydrogenase (ubiquinone) Fe-S protein 8: Ndufs8 (117699164); NADH dehydrogenase (ubiquinone) flavoprotein 1: Ndufv1 (117717267); NADH dehydrogenase (ubiquinone) flavoprotein 2: Ndufv2 (117693334).
- Ubiquinone + Succinate <=> Ubiquinol + Fumarate (R13223, EC 1.3.5.1). Catalysed by succinate dehydrogenase (ubiquinone) flavoprotein subunit: Sdha; succinate dehydrogenase (ubiquinone) iron-sulfur subunit: Sdhb.

[Other genes on the map]
- Uqcrfs1 (117714289): cytochrome b-c1 complex subunit Rieske, mitochondrial [K00411; EC 7.1.1.8]
- Cyc1 (117719211): ubiquinol-cytochrome c reductase cytochrome c1 subunit [K00413]
- Uqcrc1 (117693216): ubiquinol-cytochrome c reductase core subunit 1 [K00414]
- Uqcrc2 (117711854): ubiquinol-cytochrome c reductase core subunit 2 [K00415]
- Uqcrh (117708835): ubiquinol-cytochrome c reductase subunit 6 [K00416]
- Uqcrb (117719400): ubiquinol-cytochrome c reductase subunit 7 [K00417]
- Uqcrq (117709919): ubiquinol-cytochrome c reductase subunit 8 [K00418]
- Uqcr10 (117713091): ubiquinol-cytochrome c reductase subunit 9 [K00419]
- 117696333: ubiquinol-cytochrome c reductase subunit 10 [K00420]
- Ppa2 (117706544): inorganic pyrophosphatase 2, mitochondrial isoform X1 [K01507; EC 3.6.1.1]
- Ppa1 (117724867): inorganic pyrophosphatase isoform X1 [K01507; EC 3.6.1.1]
- Atp4a (117712562): potassium-transporting ATPase alpha chain 1 [K01542; EC 7.2.2.19]
- Atp4b (117721865): potassium-transporting ATPase subunit beta [K01543; EC 7.2.2.19]
- Atp12a (117705446): potassium-transporting ATPase alpha chain 2 isoform X1 [K01544; EC 7.2.2.19]
- Atp5pb (117707437): F-type H+-transporting ATPase subunit b [K02127]
- Atp5mc3 (117704615): F-type H+-transporting ATPase subunit c [K02128]
- Atp5mc1 (117709833): F-type H+-transporting ATPase subunit c [K02128]
- Atp5mc2 (117719165): F-type H+-transporting ATPase subunit c [K02128]
- Atp5me (117712356): F-type H+-transporting ATPase subunit e [K02129]
- Atp5mf (143438131): F-type H+-transporting ATPase subunit f [K02130]
- Atp5pf (117717676): F-type H+-transporting ATPase subunit 6 [K02131]
- Atp5f1a (117719996): F-type H+-transporting ATPase subunit alpha [K02132]
- Atp5f1b (117696266): ATP synthase subunit beta, mitochondrial [K02133; EC 7.1.2.2]
- Atp5f1b (143436347): ATP synthase F(1) complex subunit beta, mitochondrial [K02133; EC 7.1.2.2]
- Atp5f1d (143435863): F-type H+-transporting ATPase subunit delta [K02134]
- Atp5f1e (117703590): F-type H+-transporting ATPase subunit epsilon [K02135]
- 117713682: F-type H+-transporting ATPase subunit gamma [K02136]
- Atp5po (117717527): F-type H+-transporting ATPase subunit O [K02137]
- Atp5pd (117712090): F-type H+-transporting ATPase subunit d [K02138]
- Atp5mg (143439104): F-type H+-transporting ATPase subunit g [K02140]
- Atp6v1h (117698634): V-type proton ATPase subunit H isoform X1 [K02144]
- Atp6v1h (143438653): V-type H+-transporting ATPase subunit H [K02144]
- 117707709: LOW QUALITY PROTEIN: V-type proton ATPase catalytic subunit A-like [K02145; EC 7.1.2.2]
- Atp6v1a (117717713): V-type proton ATPase catalytic subunit A [K02145; EC 7.1.2.2]
- Atp6v0d2 (117698667): V-type proton ATPase subunit d 2 [K02146]
- Atp6v0d1 (117723206): V-type proton ATPase subunit d 1 [K02146]
- Atp6v0d2 (143438494): V-type H+-transporting ATPase subunit d [K02146]
- Atp6v1b1 (117715679): V-type proton ATPase subunit B, kidney isoform [K02147]
- Atp6v1b2 (117721401): V-type proton ATPase subunit B, brain isoform [K02147]
- Atp6v1c2 (117716911): V-type proton ATPase subunit C 2 isoform X1 [K02148]
- Atp6v1c1 (117719104): V-type proton ATPase subunit C 1 [K02148]
- Atp6v1d (117697170): V-type proton ATPase subunit D [K02149]
- Atp6v1d (143437064): V-type H+-transporting ATPase subunit D [K02149]
- Atp6v1e1 (117715308): V-type proton ATPase subunit E 1 [K02150]
- Atp6v1e2 (117717293): V-type proton ATPase subunit E 2 [K02150]
- 117709352: V-type proton ATPase subunit F-like [K02151]
- Atp6v1f (117720644): V-type proton ATPase subunit F [K02151]
- Atp6v1g1 (117709546): V-type proton ATPase subunit G 1 [K02152]
- Atp6v1g3 (117716596): V-type proton ATPase subunit G 3 [K02152]
- Atp6v1g2 (117724963): V-type proton ATPase subunit G 2 isoform X1 [K02152]
- Atp6v0e1 (117711905): V-type proton ATPase subunit e 1 [K02153]
- Atp6v0e2 (117720909): V-type proton ATPase subunit e 2 [K02153]
- Atp6v0a2 (117697792): V-type proton ATPase 116 kDa subunit a [K02154]
- Atp6v0a1 (117711166): V-type proton ATPase 116 kDa subunit a isoform X1 [K02154]
- Tcirg1 (117719332): V-type proton ATPase 116 kDa subunit a [K02154]
- Atp6v0a4 (117720582): V-type proton ATPase 116 kDa subunit a isoform X1 [K02154]
- Atp6v0a2 (143437806): V-type H+-transporting ATPase subunit a [K02154]
- Atp6v0c (117710145): V-type proton ATPase 16 kDa proteolipid subunit [K02155]
- Cox10 (117711601): protoheme IX farnesyltransferase, mitochondrial [K02257; EC 2.5.1.141]
- Cox11 (117710682): cytochrome c oxidase assembly protein COX11, mitochondrial [K02258]
- Cox15 (117707299): heme A synthase COX15 [K02259; EC 1.17.99.9]
- Cox17 (117718013): cytochrome c oxidase copper chaperone [K02260]
- Cox4i2 (117703919): cytochrome c oxidase subunit 4 [K02263]
- Cox4i1 (117722943): cytochrome c oxidase subunit 4 [K02263]
- 117698983: cytochrome c oxidase subunit 5A, mitochondrial [K02264]
- Cox5a (143439350): cytochrome c oxidase subunit 5a [K02264]
- Cox5b (117722580): cytochrome c oxidase subunit 5b [K02265]
- Cox6a2 (117718759): cytochrome c oxidase subunit 6a [K02266]
- Cox6a1 (143437628): cytochrome c oxidase subunit 6a [K02266]
- Cox6b1 (117714260): cytochrome c oxidase subunit 6b [K02267]
- Cox6c (117718463): cytochrome c oxidase subunit 6c [K02268]
- Cox7a2 (117693206): cytochrome c oxidase subunit 7a [K02270]
- Cox7a1 (117706043): cytochrome c oxidase subunit 7a [K02270]
- Cox7a2l (117716742): cytochrome c oxidase subunit 7a [K02270]
- 117717772: cytochrome c oxidase subunit 7A2, mitochondrial-like [K02270]
- Cox7b (117694048): cytochrome c oxidase subunit 7b [K02271]
- Cox7b2 (117712474): cytochrome c oxidase subunit 7b [K02271]
- Cox7c (143440368): cytochrome c oxidase subunit 7c [K02272]
- Cox8a (117716188): cytochrome c oxidase subunit 8 [K02273]
- 117723087: cytochrome c oxidase subunit 8 [K02273]
- Cox8c (143436627): cytochrome c oxidase subunit 8 [K02273]
- Atp6v0b (117709399): V-type proton ATPase 21 kDa proteolipid subunit [K03661]
- Atp6ap1 (117694687): V-type proton ATPase subunit S1 isoform X1 [K03662]
- Ndufs4 (117724061): NADH dehydrogenase (ubiquinone) Fe-S protein 4 [K03937]
- Ndufs5 (117708887): NADH dehydrogenase (ubiquinone) Fe-S protein 5 [K03938]
- Ndufs6 (117723942): NADH dehydrogenase (ubiquinone) Fe-S protein 6 [K03939]
- Ndufv3 (117724927): NADH dehydrogenase (ubiquinone) flavoprotein 3 [K03944]
- Ndufa1 (117695530): NADH dehydrogenase (ubiquinone) 1 alpha subcomplex subunit 1 [K03945]
- Ndufa2 (117719676): NADH dehydrogenase (ubiquinone) 1 alpha subcomplex subunit 2 [K03946]
- Ndufa3 (117700986): NADH dehydrogenase [ubiquinone] 1 alpha subcomplex subunit 3 [K03947]
- Ndufa3 (143440897): NADH dehydrogenase (ubiquinone) 1 alpha subcomplex subunit 3 [K03947]
- Ndufa5 (117721063): NADH dehydrogenase (ubiquinone) 1 alpha subcomplex subunit 5 [K03949]
- Ndufa6 (117719094): NADH dehydrogenase (ubiquinone) 1 alpha subcomplex subunit 6 [K03950]
- Ndufa7 (117696476): NADH dehydrogenase (ubiquinone) 1 alpha subcomplex subunit 7 [K03951]
- Ndufa8 (117702620): NADH dehydrogenase (ubiquinone) 1 alpha subcomplex subunit 8 [K03952]
- Ndufa9 (117715552): NADH dehydrogenase (ubiquinone) 1 alpha subcomplex subunit 9 [K03953]
- Ndufa10 (117722592): NADH dehydrogenase (ubiquinone) 1 alpha subcomplex subunit 10 [K03954]
- Ndufab1 (117696464): NADH dehydrogenase (ubiquinone) 1 alpha/beta subcomplex 1, acyl-carrier protein [K03955]
- Ndufa11 (117704950): NADH dehydrogenase (ubiquinone) 1 alpha subcomplex subunit 11 [K03956]
- Ndufb1 (117697135): NADH dehydrogenase (ubiquinone) 1 beta subcomplex subunit 1 [K03957]
- Ndufb2 (117721060): NADH dehydrogenase (ubiquinone) 1 beta subcomplex subunit 2 [K03958]
- Ndufb3 (117706269): NADH dehydrogenase (ubiquinone) 1 beta subcomplex subunit 3 [K03959]
- Ndufb4 (117717845): NADH dehydrogenase (ubiquinone) 1 beta subcomplex subunit 4 [K03960]
- Ndufb5 (117707265): NADH dehydrogenase (ubiquinone) 1 beta subcomplex subunit 5 [K03961]
- Ndufb6 (117708246): NADH dehydrogenase (ubiquinone) 1 beta subcomplex subunit 6 [K03962]
- Ndufb7 (117723041): NADH dehydrogenase (ubiquinone) 1 beta subcomplex subunit 7 [K03963]
- Ndufb8 (117723681): NADH dehydrogenase (ubiquinone) 1 beta subcomplex subunit 8 [K03964]
- Ndufb9 (117718427): NADH dehydrogenase (ubiquinone) 1 beta subcomplex subunit 9 [K03965]
- Ndufb10 (117711047): NADH dehydrogenase (ubiquinone) 1 beta subcomplex subunit 10 [K03966]
- Ndufc1 (117706907): NADH dehydrogenase (ubiquinone) 1 subunit C1 [K03967]
- 117695049: NADH dehydrogenase (ubiquinone) 1 subunit C2 [K03968]
- Ndufc2 (117715226): NADH dehydrogenase (ubiquinone) 1 subunit C2 [K03968]
- 117700217: cytochrome c [K08738]
- 117701548: cytochrome c [K08738]
- 117704117: cytochrome c [K08738]
- 117717119: cytochrome c [K08738]
- Cycs (117720836): cytochrome c [K08738]
- Ndufb11 (117694045): NADH dehydrogenase (ubiquinone) 1 beta subcomplex subunit 11 [K11351]
- Ndufa12 (143436093): NADH dehydrogenase (ubiquinone) 1 alpha subcomplex subunit 12 [K11352]
- Ndufa13 (117721810): NADH dehydrogenase (ubiquinone) 1 alpha subcomplex subunit 13 [K11353]
- Lhpp (117697379): phospholysine phosphohistidine inorganic pyrophosphate phosphatase [K11725; EC 3.6.1.1, 3.1.3.-]

[Modules complete in this genome]
- NADH dehydrogenase (ubiquinone) Fe-S protein/flavoprotein complex, mitochondria (M00143)
- NADH dehydrogenase (ubiquinone) 1 beta subcomplex (M00147)
- Succinate dehydrogenase (ubiquinone) (M00148)
- V-type ATPase, eukaryotes (M00160)
